One subsystem of EMBL GEMs Paenibacillus swuensis DY6, a genome-scale metabolic model of Paenibacillus swuensis DY6: 42 reactions and 17 genes.
The model file names no subsystems; reactions are grouped by the subsystem or pathway that their identifiers have in BiGG, VMH, KEGG or MetaCyc, so a group may be only a fragment of its pathway.

- Butanoyl-CoA + FAD <=> Crotonoyl-CoA + FADH2 in the cytosol. Acyl-CoA dehydrogenase (butanoyl-CoA) (EC 1.3.99.3), no gene assigned.
- (S)-3-Hydroxybutanoyl-CoA <=> Crotonoyl-CoA + H2O in the cytosol. 3-hydroxyacyl-CoA dehydratase (3-hydroxybutanoyl-CoA) (EC 4.2.1.55), encoded by WP_068605505.1.
- FAD + Hexanoyl-CoA (n-C6:0CoA) <=> FADH2 + Trans-Hex-2-enoyl-CoA in the cytosol. Acyl-CoA dehydrogenase (hexanoyl-CoA) (EC 1.3.99.3), no gene assigned.
- (S)-3-Hydroxyhexanoyl-CoA <=> H2O + Trans-Hex-2-enoyl-CoA in the cytosol. 3-hydroxyacyl-CoA dehydratase (3-hydroxyhexanoyl-CoA) (EC 4.2.1.74), encoded by WP_068605505.1.
- Dodecanoyl-CoA (n-C12:0CoA) + FAD => Trans-Dodec-2-enoyl-CoA + FADH2 in the cytosol. Acyl-CoA dehydrogenase (dodecanoyl-CoA) (EC 1.3.99.3), no gene assigned.
- (S)-3-Hydroxydodecanoyl-CoA <=> Trans-Dodec-2-enoyl-CoA + H2O in the cytosol. 3-hydroxyacyl-CoA dehydratase (3-hydroxydodecanoyl-CoA) (EC 4.2.1.74), encoded by WP_068605505.1.
- Tetradecenoyl-CoA (n-C14:1CoA) <=> Trans-Tetradec-2-enoyl-CoA in the cytosol. 3-cis-2-trans-enoyl-CoA isomerase (EC 5.3.3.8), encoded by WP_068605505.1 or WP_068605545.1.
- (S)-3-Hydroxytetradecanoyl-CoA <=> H2O + Trans-Tetradec-2-enoyl-CoA in the cytosol. 3-hydroxyacyl-CoA dehydratase (3-hydroxytetradecanoyl-CoA) (EC 4.2.1.74), encoded by WP_068605505.1.
- Hexadecenoyl-CoA (n-C16:1CoA) <=> Trans-Hexadec-2-enoyl-CoA in the cytosol. 3-cis-2-trans-enoyl-CoA isomerase (EC 5.3.3.8), encoded by WP_068605505.1 or WP_068605545.1.
- (S)-3-Hydroxyhexadecanoyl-CoA <=> H2O + Trans-Hexadec-2-enoyl-CoA in the cytosol. 3-hydroxyacyl-CoA dehydratase (3-hydroxyhexadecanoyl-CoA) (EC 4.2.1.74), encoded by WP_068605505.1.
- Octadecenoyl-CoA (n-C18:1CoA) <=> Trans-Octadec-2-enoyl-CoA in the cytosol. 3-cis-2-trans-enoyl-CoA isomerase (EC 5.3.3.8), encoded by WP_068605505.1 or WP_068605545.1.
- (S)-3-Hydroxyoctadecanoyl-CoA <=> H2O + Trans-Octadec-2-enoyl-CoA in the cytosol. 3-hydroxyacyl-CoA dehydratase (3-hydroxyoctadecanoyl-CoA) (EC 4.2.1.134), encoded by WP_068605505.1.
- Acetyl-CoA + Butanoyl-CoA <=> 3-Oxohexanoyl-CoA + CoA in the cytosol. Acetyl-CoA C-acyltransferase (butanoyl-CoA) (r) (EC 2.3.1.9), encoded by WP_068608794.1.
- 3-Oxohexanoyl-CoA + H+ + NADH <=> (S)-3-Hydroxyhexanoyl-CoA + NAD+ in the cytosol. 3-hydroxyacyl-CoA dehydrogenase (3-oxohexanoyl-CoA) (EC 1.1.1.35), encoded by WP_068608796.1 or WP_068609157.1.
- (S)-3-Hydroxyhexanoyl-CoA + NAD+ => 3-Oxohexanoyl-CoA + H+ + NADH in the cytosol. 3-hydroxyacyl-CoA dehydrogenase (3-oxohexanoyl-CoA) (EC 1.1.1.35), encoded by WP_068605545.1.
- Acetyl-CoA + Hexanoyl-CoA (n-C6:0CoA) <=> 3-Oxooctanoyl-CoA + CoA in the cytosol. Acetyl-CoA C-acyltransferase (hexanoyl-CoA) (r) (EC 2.3.1.9), encoded by WP_068608794.1.
- 3-Oxooctanoyl-CoA + H+ + NADH <=> (S)-3-Hydroxyoctanoyl-CoA + NAD+ in the cytosol. 3-hydroxyacyl-CoA dehydrogenase (3-oxooctanoyl-CoA) (EC 1.1.1.35), encoded by WP_068608796.1 or WP_068609157.1.
- (S)-3-Hydroxyoctanoyl-CoA + NAD+ => 3-Oxooctanoyl-CoA + H+ + NADH in the cytosol. 3-hydroxyacyl-CoA dehydrogenase (3-oxooctanoyl-CoA) (EC 1.1.1.35), encoded by WP_068605545.1.
- Acetyl-CoA + Octanoyl-CoA (n-C8:0CoA) <=> 3-Oxodecanoyl-CoA + CoA in the cytosol. Acetyl-CoA C-acyltransferase (octanoyl-CoA) (r) (EC 2.3.1.9), encoded by WP_068608794.1.
- 3-Oxodecanoyl-CoA + H+ + NADH <=> (S)-3-Hydroxydecanoyl-CoA + NAD+ in the cytosol. 3-hydroxyacyl-CoA dehydrogenase (3-oxodecanoyl-CoA) (EC 1.1.1.35), encoded by WP_068608796.1 or WP_068609157.1.
- (S)-3-Hydroxydecanoyl-CoA <=> Trans-Dec-2-enoyl-CoA + H2O in the cytosol. 3-hydroxyacyl-CoA dehydratase (3-hydroxydecanoyl-CoA) (EC 4.2.1.74), encoded by WP_068605505.1.
- (S)-3-Hydroxydecanoyl-CoA + NAD+ => 3-Oxodecanoyl-CoA + H+ + NADH in the cytosol. 3-hydroxyacyl-CoA dehydrogenase (3-oxodecanoyl-CoA) (EC 1.1.1.35), encoded by WP_068605545.1.
- Acetyl-CoA + Tetradecanoyl-CoA (n-C14:0CoA) <=> 3-Oxohexadecanoyl-CoA + CoA in the cytosol. Acetyl-CoA C-acyltransferase (tetradecanoyl-CoA) (r) (EC 2.3.1.9), encoded by WP_068608794.1.
- 3-Oxohexadecanoyl-CoA + H+ + NADH <=> (S)-3-Hydroxyhexadecanoyl-CoA + NAD+ in the cytosol. 3-hydroxyacyl-CoA dehydrogenase (3-oxohexadecanoyl-CoA) (EC 1.1.1.35), encoded by WP_068608796.1 or WP_068609157.1.
- (S)-3-Hydroxyhexadecanoyl-CoA + NAD+ => 3-Oxohexadecanoyl-CoA + H+ + NADH in the cytosol. 3-hydroxyacyl-CoA dehydrogenase (3-oxohexadecanoyl-CoA) (EC 1.1.1.35), encoded by WP_068605545.1.
- 3-Oxooctadecanoyl-CoA + CoA <=> Acetyl-CoA + Palmitoyl-CoA (n-C16:0CoA) in the cytosol. Acetyl-CoA acyltransferase (hexadecanoyl-CoA), (r), no gene assigned.
- Acetyl-CoA + ATP + Bicarbonate => ADP + H+ + Malonyl-CoA + Phosphate in the cytosol. Acetyl-CoA carboxylase (EC 6.4.1.2), encoded by WP_068609182.1 and WP_068609464.1 and WP_068609467.1 and WP_068610302.1 and WP_068610304.1.
- Acyl carrier protein + Malonyl-CoA <=> CoA + Malonyl-[acyl-carrier protein] in the cytosol. Malonyl-CoA-ACP transacylase (EC 2.3.1.86), no gene assigned.
- Acetoacetyl-ACP + 14 H+ + 4 Malonyl-[acyl-carrier protein] + 10 NADPH => 4 Acyl carrier protein + 4 CO2 + Dodecanoyl-ACP (n-C12:0ACP) + 5 H2O + 10 NADP+ in the cytosol. Fatty acid biosynthesis (n-C12:0), no gene assigned.
- Acyl carrier protein + Acetyl-CoA <=> Acetyl-ACP + CoA in the cytosol. Acetyl-CoA ACP transacylase (EC 2.3.1.86), encoded by WP_068610609.1 or WP_068611137.1 or WP_068611138.1.
- Acetyl-ACP + H+ + Malonyl-[acyl-carrier protein] => Acyl carrier protein + Acetoacetyl-ACP + CO2 in the cytosol. Beta-ketoacyl-ACP synthase (EC 2.3.1.86), encoded by WP_068605692.1 or WP_068611137.1 or WP_068611138.1 or (WP_068610609.1 and WP_068611138.1).
- Dodecanoyl-ACP (n-C12:0ACP) + 2 H+ + Malonyl-[acyl-carrier protein] + NADPH => (R)-3-Hydroxytetradecanoyl-[acyl-carrier protein] + Acyl carrier protein + CO2 + NADP+ in the cytosol. 3-hydroxy-myristoyl-ACP synthesis, encoded by (WP_068605250.1 and WP_068610609.1 and WP_068611138.1) or (WP_068608261.1 and WP_068610609.1 and WP_068611138.1) or (WP_068610040.1 and WP_068610609.1 and WP_068611138.1).
- Acetyl-CoA + H+ + Malonyl-[acyl-carrier protein] => Acetoacetyl-ACP + CO2 + CoA in the cytosol. Beta-ketoacyl-ACP synthase (2) (EC 2.3.1.180), encoded by WP_068611137.1 or WP_068611138.1 or (WP_068610609.1 and WP_068611138.1).
- H+ + Malonyl-[acyl-carrier protein] => Acetyl-ACP + CO2 in the cytosol. Malonyl-ACP decarboxylase (EC 4.1.1.87), encoded by WP_068611137.1 or WP_068611138.1.
- Acetoacetyl-CoA + H+ + NADH <=> (S)-3-Hydroxybutanoyl-CoA + NAD+ in the cytosol. 3-hydroxyacyl-CoA dehydrogenase (acetoacetyl-CoA) (EC 1.1.1.35), encoded by WP_068609157.1.
- (S)-3-Hydroxybutanoyl-CoA + NAD+ => Acetoacetyl-CoA + H+ + NADH in the cytosol. 3-hydroxyacyl-CoA dehydrogenase (acetoacetyl-CoA) (EC 1.1.1.35), encoded by WP_068605545.1.
- 3-Oxododecanoyl-CoA + H+ + NADH <=> (S)-3-Hydroxydodecanoyl-CoA + NAD+ in the cytosol. 3-hydroxyacyl-CoA dehydrogenase (3-oxododecanoyl-CoA) (EC 1.1.1.35), encoded by WP_068608796.1 or WP_068609157.1.
- (S)-3-Hydroxydodecanoyl-CoA + NAD+ => 3-Oxododecanoyl-CoA + H+ + NADH in the cytosol. 3-hydroxyacyl-CoA dehydrogenase (3-oxododecanoyl-CoA) (EC 1.1.1.35), encoded by WP_068605545.1.
- 3-Oxotetradecanoyl-CoA + H+ + NADH <=> (S)-3-Hydroxytetradecanoyl-CoA + NAD+ in the cytosol. 3-hydroxyacyl-CoA dehydrogenase (3-oxotetradecanoyl-CoA) (EC 1.1.1.35), encoded by WP_068608796.1 or WP_068609157.1.
- (S)-3-Hydroxytetradecanoyl-CoA + NAD+ => 3-Oxotetradecanoyl-CoA + H+ + NADH in the cytosol. 3-hydroxyacyl-CoA dehydrogenase (3-oxotetradecanoyl-CoA) (EC 1.1.1.35), encoded by WP_068605545.1.
- 3-Oxooctadecanoyl-CoA + H+ + NADH <=> (S)-3-Hydroxyoctadecanoyl-CoA + NAD+ in the cytosol. 3-hydroxyacyl-CoA dehydrogenase (3-oxooctadecanoyl-CoA), peroxisomal (EC 1.1.1.35), encoded by WP_068609157.1.
- (S)-3-Hydroxyoctadecanoyl-CoA + NAD+ => 3-Oxooctadecanoyl-CoA + H+ + NADH in the cytosol. 3-hydroxyacyl-CoA dehydrogenase (3-oxooctadecanoyl-CoA) (EC 1.1.1.35), encoded by WP_068605545.1.

Genes: WP_068608794.1, WP_068609182.1, WP_068609464.1, WP_068609467.1, WP_068610302.1, WP_068610304.1, WP_068610609.1, WP_068611137.1, WP_068611138.1, WP_068605505.1, WP_068605545.1, WP_068609157.1, WP_068608796.1, WP_068605692.1, WP_068605250.1, WP_068608261.1, WP_068610040.1

Subsystem: Membrane Lipid Metabolism